GDP-mannose metabolism

Organism: Nymphaea colorata
Source: Plant Reactome R-NCO-1119628

Inferred computationally, by protein orthology, from the curated rice pathway; names of forms and residue numbers follow that pathway's proteins.

Part of: Carbohydrate metabolism

Steps in order:

1. Mannokinase
Man + ATP → Man6P + ADP
Compartment: cytosol
Catalysed by: NC2G0191270, mannokinase activity (EC 2.7.1.7)
Where:
  Man = D-mannopyranose
  Man6P = D-mannopyranose 6-phosphate(2-)
Next: step 3, step 2
Leads on, in another pathway, to: mannose-6-phosphate->fructose-6-phosphate (in Mannose degradation)

2. Conversion of F6P to M6P
Fru(6)P → Man6P
Compartment: cytosol
Catalysed by: NC11G0244520, mannose-6-phosphate isomerase activity (EC 5.3.1.8)
Where:
  Fru(6)P = beta-D-fructofuranose 6-phosphate(2-)
Follows, from another pathway: Conversion of G6P to F6P (in Ascorbate biosynthesis)
Next: step 3

3. Conversion of M6P to M1P
Man6P → alpha-D-mannose 1-phosphate
Compartment: cytosol
Catalysed by: NC4G0019390, phosphomannomutase activity (EC 5.4.2.8)
Leads on, in another pathway, to: Conversion of M1P to GDP-mannose (in Ascorbate biosynthesis)

Members (3): NC11G0244520, NC2G0191270, NC4G0019390